Organism: Hominimerdicola alba 8. Proteins placed by automatic annotation (unreviewed entries).

Sub-pathway: D-glyceraldehyde 3-phosphate and glycerone phosphate from D-tagatose 6-phosphate
Step 1 of 2: tagatose-6-phosphate kinase (EC 2.7.1.144). Genes: pfkB (CUS_7063, E9SHV9)
  D-tagatofuranose 6-phosphate + ATP = D-tagatofuranose 1,6-bisphosphate + ADP + H(+) [RHEA:12420]

Pathway: D-tagatose 6-phosphate degradation (carbohydrate metabolism) in Hominimerdicola alba 8.
